glycolipid desaturation in Chlorella ohadii
Subsystem of Chlorella Ohadii GEM (fayazsoleymani/c_ohadii_GEM), a genome-scale metabolic model of Chlorella ohadii. It holds 63 reactions and 4 genes.

- 1-18:2-2-18:2-digalactosyldiacylglycerol + 2 Reduced-ferredoxins + 2 H+ + oxygen → 1-18:3-2-18:2-digalactosyldiacylglycerol + 2 Oxidized-ferredoxins + 2 H2O in the thylakoidPlastid. 1-18:2-2-18:2-digalactosyldiacylglycerol desaturase (EC 1.14.19.35), encoded by KAI7841385.1.
- 1-18:3-2-18:2-digalactosyldiacylglycerol + 2 Reduced-ferredoxins + 2 H+ + oxygen → 1-18:3-2-18:3-digalactosyldiacylglycerol + 2 Oxidized-ferredoxins + 2 H2O in the thylakoidPlastid. 1-18:3-2-18:3-digalactosyldiacylglycerol synthase;1-18:3-2-18:2-digalactosyldiacylglycerol desaturase (EC 1.14.19.35), encoded by KAI7841385.1.
- 1-16:0-2-18:2-digalactosyldiacylglycerol + 2 Reduced-ferredoxins + 2 H+ + oxygen → 1-16:0-2-18:3-digalactosyldiacylglycerol + 2 Oxidized-ferredoxins + 2 H2O in the thylakoidPlastid. 1-16:0-2-18:2-digalactosyldiacylglycerol desaturase (EC 1.14.19.35), encoded by KAI7841385.1.
- 1-18:3-2-16:0-monogalactosyldiacylglycerol + 2 H+ + oxygen + 2 Reduced-ferredoxins → [GL0501] MGDG(18:3(9Z,12Z,15Z)/16:1(7Z)), prokaryotic + 2 H2O + 2 Oxidized-ferredoxins in the chloroplast. 1-18:3-2-16:0-monogalactosyldiacylglycerol desaturase (EC 1.14.19.42), encoded by KAI7845853.1 or KAI7836294.1.
- [GL0501] MGDG(18:3(9Z,12Z,15Z)/16:1(7Z)), prokaryotic + 2 H+ + oxygen + 2 Reduced-ferredoxins → [GL0501] MGDG(18:3(9Z,12Z,15Z)/16:2(7Z,10Z)), prokaryotic + 2 H2O + 2 Oxidized-ferredoxins in the chloroplast. 1-18:3-2-16:1-monogalactosyldiacylglycerol desaturase (EC 1.14.19.23), encoded by KAI7840751.1.
- [GL0501] MGDG(18:3(9Z,12Z,15Z)/16:2(7Z,10Z)), prokaryotic + 2 H+ + oxygen + 2 Reduced-ferredoxins → [GL0501] MGDG(18:3(9Z,12Z,15Z)/16:3(7Z,10Z,13Z)), prokaryotic + 2 H2O + 2 Oxidized-ferredoxins in the chloroplast. sn-2 acyl-lipid omega-3 desaturase, chloroplastic, encoded by KAI7841385.1.
- [GL0501] MGDG(18:3(9Z,12Z,15Z)/16:3(7Z,10Z,13Z)), prokaryotic + 2 H+ + oxygen + 2 Reduced-ferredoxins → [GL0501] MGDG(18:3(9Z,12Z,15Z)/16:4(4Z,7Z,10Z,13Z)), prokaryotic + 2 H2O + 2 Oxidized-ferredoxins in the chloroplast. Acyl-lipid (7-3)-desaturase, chloroplastic, no gene assigned.
- [GL0501] MGDG(18:3(9Z,12Z,15Z)/16:2(7Z,10Z)), prokaryotic + 2 H+ + oxygen + 2 Reduced-ferredoxins → [GL0501] MGDG(18:3(9Z,12Z,15Z)/16:3(7Z,10Z,13Z)), prokaryotic + 2 H2O + 2 Oxidized-ferredoxins in the chloroplast. sn-2 acyl-lipid omega-3 desaturase, chloroplastic, encoded by KAI7841385.1. Closed in the default model.
- 1-18:2-2-18:2-digalactosyldiacylglycerol + 2 Reduced-ferredoxins + 2 H+ + oxygen → 1-18:2-2-18:3-digalactosyldiacylglycerol + 2 Oxidized-ferredoxins + 2 H2O in the thylakoidPlastid. 1-18:2-2-18:2-digalactosyldiacylglycerol desaturase;1-18:2-2-18:3-digalactosyldiacylglycerol synthase (EC 1.14.19.35), encoded by KAI7841385.1.
- 1-18:2-2-18:3-digalactosyldiacylglycerol + 2 Reduced-ferredoxins + 2 H+ + oxygen → 1-18:3-2-18:3-digalactosyldiacylglycerol + 2 Oxidized-ferredoxins + 2 H2O in the thylakoidPlastid. 1-18:2-2-18:3-digalactosyldiacylglycerol desaturase (EC 1.14.19.35), encoded by KAI7841385.1.
- 1-18:2-2-18:2-monogalactosyldiacylglycerol + 2 Reduced-ferredoxins + 2 H+ + oxygen → 1-18:2-2-18:3-monogalactosyldiacylglycerol + 2 Oxidized-ferredoxins + 2 H2O in the thylakoidPlastid. 1-18:2-2-18:2-monogalactosyldiacylglycerol desaturase;1-18:2-2-18:3-monogalactosyldiacylglycerol synthase (EC 1.14.19.35), encoded by KAI7841385.1.
- 1-18:2-2-18:3-monogalactosyldiacylglycerol + 2 Reduced-ferredoxins + 2 H+ + oxygen → 1-18:3-2-18:3-monogalactosyldiacylglycerol + 2 Oxidized-ferredoxins + 2 H2O in the thylakoidPlastid. 1-18:2-2-18:3-monogalactosyldiacylglycerol desaturase;1-18:2-2-18:3-monogalactosyldiacylglyceroldesaturase (EC 1.14.19.35), encoded by KAI7841385.1.
- 2 Reduced-ferredoxins + 2 H+ + oxygen + 1-18:2-2-16:0-monogalactosyldiacylglycerol → 2 Oxidized-ferredoxins + 2 H2O + 1-18:3-2-16:0-monogalactosyldiacylglycerol in the thylakoidPlastid. 1-18:2-2-16:0-monogalactosyldiacylglycerol desaturase (EC 1.14.19.35), encoded by KAI7841385.1.
- 2 Reduced-ferredoxins + 2 H+ + oxygen + 1-18:3-2-16:0-monogalactosyldiacylglycerol → 2 Oxidized-ferredoxins + 2 H2O + 1-(9Z,12Z,15Z-octadecatrienoyl)-2-(7Z-hexadecenoyl)-3-O-beta-D-galactosyl-sn-glycerol in the thylakoidPlastid. 1-18:3-2-16:0-monogalactosyldiacylglycerol desaturase_thylakoidPlastid, encoded by KAI7845853.1. Closed in the default model.
- 1-18:2-2-18:2-monogalactosyldiacylglycerol + 2 Reduced-ferredoxins + 2 H+ + oxygen → 1-18:3-2-18:2-monogalactosyldiacylglycerol + 2 Oxidized-ferredoxins + 2 H2O in the thylakoidPlastid. 1-18:2-2-18:2-monogalactosyldiacylglycerol desaturase (EC 1.14.19.35), encoded by KAI7841385.1.
- 1-18:3-2-18:2-monogalactosyldiacylglycerol + 2 Reduced-ferredoxins + 2 H+ + oxygen → 1-18:3-2-18:3-monogalactosyldiacylglycerol + 2 Oxidized-ferredoxins + 2 H2O in the thylakoidPlastid. 1-18:3-2-18:2-monogalactosyldiacylglycerol desaturase (EC 1.14.99.35), encoded by KAI7841385.1.
- [GL0501] MGDG(18:1(9Z)/16:0), prokaryotic + 2 H+ + oxygen + 2 Reduced-ferredoxins → 1-18:2-2-16:0-monogalactosyldiacylglycerol + 2 H2O + 2 Oxidized-ferredoxins in the chloroplast. 1-18:1-2-16:0-monogalactosyldiacylglycerol desaturase (EC 1.14.19.23), encoded by KAI7840751.1.
- 1-18:2-2-16:0-monogalactosyldiacylglycerol + 2 H+ + oxygen + 2 Reduced-ferredoxins → [GL0501] MGDG(18:2(9Z,12Z)/16:1(7Z)), prokaryotic + 2 H2O + 2 Oxidized-ferredoxins in the chloroplast. 1-18:2-2-16:0-monogalactosyldiacylglycerol desaturase (EC 1.14.19.42), encoded by KAI7845853.1 or KAI7836294.1.
- [GL0501] MGDG(18:2(9Z,12Z)/16:1(7Z)), prokaryotic + 2 H+ + oxygen + 2 Reduced-ferredoxins → [GL0501] MGDG(18:2(9Z,12Z)/16:2(7Z,10Z)), prokaryotic + 2 H2O + 2 Oxidized-ferredoxins in the chloroplast. omega-6 fatty acid desaturase, chloroplastic, encoded by KAI7840751.1.
- [GL0501] MGDG(18:2(9Z,12Z)/16:2(7Z,10Z)), prokaryotic + 2 H+ + oxygen + 2 Reduced-ferredoxins → [GL0501] MGDG(18:3(9Z,12Z,15Z)/16:2(7Z,10Z)), prokaryotic + 2 H2O + 2 Oxidized-ferredoxins in the chloroplast. sn-2 acyl-lipid omega-3 desaturase, chloroplastic, encoded by KAI7841385.1.
- [GL0501] MGDG(18:2(9Z,12Z)/16:2(7Z,10Z)), prokaryotic + 2 H+ + oxygen + 2 Reduced-ferredoxins → [GL0501] MGDG(18:2(9Z,12Z)/16:3(7Z,10Z,13Z)), prokaryotic + 2 H2O + 2 Oxidized-ferredoxins in the chloroplast. sn-2 acyl-lipid omega-3 desaturase, chloroplastic, encoded by KAI7841385.1.
- [GL0501] MGDG(18:2(9Z,12Z)/16:3(7Z,10Z,13Z)), prokaryotic + 2 H+ + oxygen + 2 Reduced-ferredoxins → [GL0501] MGDG(18:3(9Z,12Z,15Z)/16:3(7Z,10Z,13Z)), prokaryotic + 2 H2O + 2 Oxidized-ferredoxins in the chloroplast. sn-2 acyl-lipid omega-3 desaturase, chloroplastic, encoded by KAI7841385.1.
- [GL0501] MGDG(18:2(9Z,12Z)/16:2(7Z,10Z)), prokaryotic + 2 H+ + oxygen + 2 Reduced-ferredoxins → [GL0501] MGDG(18:2(9Z,12Z)/16:3(4Z,7Z,10Z)), prokaryotic + 2 H2O + 2 Oxidized-ferredoxins in the chloroplast. Acyl-lipid (7-3)-desaturase, chloroplastic, no gene assigned.
- [GL0501] MGDG(18:2(9Z,12Z)/16:3(4Z,7Z,10Z)), prokaryotic + 2 H+ + oxygen + 2 Reduced-ferredoxins → [GL0501] MGDG(18:2(9Z,12Z)/16:4(4Z,7Z,10Z,13Z)), prokaryotic + 2 H2O + 2 Oxidized-ferredoxins in the chloroplast. sn-2 acyl-lipid omega-3 desaturase, chloroplastic, no gene assigned.
- [GL0501] MGDG(18:2(9Z,12Z)/16:1(7Z)), prokaryotic + 2 H+ + oxygen + 2 Reduced-ferredoxins → [GL0501] MGDG(18:3(9Z,12Z,15Z)/16:1(7Z)), prokaryotic + 2 H2O + 2 Oxidized-ferredoxins in the chloroplast. sn-2 acyl-lipid omega-3 desaturase, chloroplastic, encoded by KAI7841385.1.
- [GL0501] MGDG(18:2(9Z,12Z)/16:1(7Z)), prokaryotic + 2 H+ + oxygen + 2 Reduced-ferredoxins → [GL0501] MGDG(18:2(9Z,12Z)/16:2(7Z,10Z)), prokaryotic + 2 H2O + 2 Oxidized-ferredoxins in the chloroplast. omega-6 fatty acid desaturase, chloroplastic, encoded by KAI7840751.1. Closed in the default model.
- 1-18:2-2-16:0-monogalactosyldiacylglycerol + 2 H+ + oxygen + 2 Reduced-ferredoxins → [GL0501] MGDG(18:2(9Z,12Z)/16:1(7Z)), prokaryotic + 2 H2O + 2 Oxidized-ferredoxins in the chloroplast. 1-18:2-2-16:0-monogalactosyldiacylglycerol desaturase, encoded by KAI7845853.1 or KAI7836294.1. Closed in the default model.
- [GL0501] MGDG(18:1(9Z)/16:0), prokaryotic + 2 H+ + oxygen + 2 Reduced-ferredoxins → [GL0501] MGDG(18:1(9Z)/16:1(7Z)), prokaryotic + 2 H2O + 2 Oxidized-ferredoxins in the chloroplast. palmitoyl-(glycerolipid) 7-desaturase, encoded by KAI7845853.1 or KAI7836294.1.
- [GL0501] MGDG(18:1(9Z)/16:1(7Z)), prokaryotic + 2 H+ + oxygen + 2 Reduced-ferredoxins → [GL0501] MGDG(18:2(9Z,12Z)/16:1(7Z)), prokaryotic + 2 H2O + 2 Oxidized-ferredoxins in the chloroplast. omega-6 fatty acid desaturase, chloroplastic, encoded by KAI7840751.1.
- [GL0501] MGDG(18:1(9Z)/16:1(7Z)), prokaryotic + 2 H+ + oxygen + 2 Reduced-ferredoxins → [GL0501] MGDG(18:1(9Z)/16:2(7Z,10Z)), prokaryotic + 2 H2O + 2 Oxidized-ferredoxins in the chloroplast. omega-6 fatty acid desaturase, chloroplastic, encoded by KAI7840751.1.
- [GL0501] MGDG(18:1(9Z)/16:2(7Z,10Z)), prokaryotic + 2 H+ + oxygen + 2 Reduced-ferredoxins → [GL0501] MGDG(18:1(9Z)/16:3(7Z,10Z,13Z)), prokaryotic + 2 H2O + 2 Oxidized-ferredoxins in the chloroplast. 1-18:1-2-16:2-monogalactosyldiacylglycerol desaturase (EC 1.14.19.35), encoded by KAI7841385.1.
- [GL0501] MGDG(18:1(9Z)/16:3(7Z,10Z,13Z)), prokaryotic + 2 H+ + oxygen + 2 Reduced-ferredoxins → [GL0501] MGDG(18:2(9Z,12Z)/16:3(7Z,10Z,13Z)), prokaryotic + 2 H2O + 2 Oxidized-ferredoxins in the chloroplast. 1-18:1-2-16:3-monogalactosyldiacylglycerol desaturase (EC 1.14.19.23), encoded by KAI7840751.1.
- [GL0501] MGDG(18:1(9Z)/16:3(7Z,10Z,13Z)), prokaryotic + 2 H+ + oxygen + 2 Reduced-ferredoxins → [GL0501] MGDG(18:1(9Z)/16:4(4Z,7Z,10Z,13Z)), prokaryotic + 2 H2O + 2 Oxidized-ferredoxins in the chloroplast. acyl-lipid (7-3)-desaturase, chloroplastic, no gene assigned.
- [GL0501] MGDG(18:1(9Z)/16:2(7Z,10Z)), prokaryotic + 2 H+ + oxygen + 2 Reduced-ferredoxins → [GL0501] MGDG(18:2(9Z,12Z)/16:2(7Z,10Z)), prokaryotic + 2 H2O + 2 Oxidized-ferredoxins in the chloroplast. omega-6 fatty acid desaturase, chloroplastic, encoded by KAI7840751.1.
- [GL0501] MGDG(18:1(9Z)/16:2(7Z,10Z)), prokaryotic + 2 H+ + oxygen + 2 Reduced-ferredoxins → [GL0501] MGDG(18:1(9Z)/16:3(7Z,10Z,13Z)), prokaryotic + 2 H2O + 2 Oxidized-ferredoxins in the chloroplast. sn-2 acyl-lipid omega-3 desaturase, chloroplastic, encoded by KAI7841385.1.
- [GL0501] MGDG(18:1(9Z)/16:2(7Z,10Z)), prokaryotic + 2 H+ + oxygen + 2 Reduced-ferredoxins → [GL0501] MGDG(18:1(9Z)/16:3(4Z,7Z,10Z)), prokaryotic + 2 H2O + 2 Oxidized-ferredoxins in the chloroplast. acyl-lipid (7-3)-desaturase, chloroplastic, no gene assigned.
- [GL0501] MGDG(18:1(9Z)/16:3(4Z,7Z,10Z)), prokaryotic + 2 H+ + oxygen + 2 Reduced-ferredoxins → [GL0501] MGDG(18:1(9Z)/16:4(4Z,7Z,10Z,13Z)), prokaryotic + 2 H2O + 2 Oxidized-ferredoxins in the chloroplast. sn-2 acyl-lipid omega-3 desaturase, chloroplastic, encoded by KAI7841385.1.
- [GL0501] MGDG(18:1(9Z)/16:2(7Z,10Z)), prokaryotic + 2 H+ + oxygen + 2 Reduced-ferredoxins → [GL0501] MGDG(18:1(9Z)/16:3(7Z,10Z,13Z)), prokaryotic + 2 H2O + 2 Oxidized-ferredoxins in the chloroplast. sn-2 acyl-lipid omega-3 desaturase, chloroplastic, encoded by KAI7841385.1. Closed in the default model.
- [GL0501] MGDG(18:1(9Z)/16:1(7Z)), prokaryotic + 2 H+ + oxygen + 2 Reduced-ferredoxins → [GL0501] MGDG(18:1(9Z)/16:2(7Z,10Z)), prokaryotic + 2 H2O + 2 Oxidized-ferredoxins in the chloroplast. omega-6 fatty acid desaturase, chloroplastic, encoded by KAI7840751.1. Closed in the default model.
- [GL0501] DGDG(18:1(9Z)/16:0), prokaryotic + 2 H+ + oxygen + 2 Reduced-ferredoxins → [GL0501] DGDG(18:2(9Z,12Z)/16:0), prokaryotic + 2 H2O + 2 Oxidized-ferredoxins in the chloroplast. omega-6 fatty acid desaturase, chloroplastic, encoded by KAI7840751.1.
- [GL0501] DGDG(18:2(9Z,12Z)/16:0), prokaryotic + 2 H+ + oxygen + 2 Reduced-ferredoxins → [GL0501] DGDG(18:3(9Z,12Z,15Z)/16:0), prokaryotic + 2 H2O + 2 Oxidized-ferredoxins in the chloroplast. sn-2 acyl-lipid omega-3 desaturase, chloroplastic, encoded by KAI7841385.1.
- [GL0501] DGDG(18:1(9Z)/16:1(7Z)), prokaryotic + 2 H+ + oxygen + 2 Reduced-ferredoxins → [GL0501] DGDG(18:2(9Z,12Z)/16:1(7Z)), prokaryotic + 2 H2O + 2 Oxidized-ferredoxins in the chloroplast. omega-6 fatty acid desaturase, chloroplastic, encoded by KAI7840751.1.
- [GL0501] DGDG(18:2(9Z,12Z)/16:1(7Z)), prokaryotic + 2 H+ + oxygen + 2 Reduced-ferredoxins → [GL0501] DGDG(18:3(9Z,12Z,15Z)/16:1(7Z)), prokaryotic + 2 H2O + 2 Oxidized-ferredoxins in the chloroplast. sn-2 acyl-lipid omega-3 desaturase, chloroplastic, encoded by KAI7841385.1.
- [GL0501] DGDG(18:1(9Z)/16:2(7Z,10Z)), prokaryotic + 2 H+ + oxygen + 2 Reduced-ferredoxins → [GL0501] DGDG(18:2(9Z,12Z)/16:2(7Z,10Z)), prokaryotic + 2 H2O + 2 Oxidized-ferredoxins in the chloroplast. omega-6 fatty acid desaturase, chloroplastic, encoded by KAI7840751.1.
- [GL0501] DGDG(18:2(9Z,12Z)/16:2(7Z,10Z)), prokaryotic + 2 H+ + oxygen + 2 Reduced-ferredoxins → [GL0501] DGDG(18:3(9Z,12Z,15Z)/16:2(7Z,10Z)), prokaryotic + 2 H2O + 2 Oxidized-ferredoxins in the chloroplast. sn-2 acyl-lipid omega-3 desaturase, chloroplastic, encoded by KAI7841385.1.
- [GL0501] DGDG(18:1(9Z)/16:3(7Z,10Z,13Z)), prokaryotic + 2 H+ + oxygen + 2 Reduced-ferredoxins → [GL0501] DGDG(18:2(9Z,12Z)/16:3(7Z,10Z,13Z)), prokaryotic + 2 H2O + 2 Oxidized-ferredoxins in the chloroplast. omega-6 fatty acid desaturase, chloroplastic, encoded by KAI7840751.1.
- [GL0501] DGDG(18:2(9Z,12Z)/16:3(7Z,10Z,13Z)), prokaryotic + 2 H+ + oxygen + 2 Reduced-ferredoxins → [GL0501] DGDG(18:3(9Z,12Z,15Z)/16:3(7Z,10Z,13Z)), prokaryotic + 2 H2O + 2 Oxidized-ferredoxins in the chloroplast. sn-2 acyl-lipid omega-3 desaturase, chloroplastic, encoded by KAI7841385.1.
- [GL0501] DGDG(18:2(9Z,12Z)/16:4(4Z,7Z,10Z,13Z)), prokaryotic + 2 H+ + oxygen + 2 Reduced-ferredoxins → [GL0501] DGDG(18:3(9Z,12Z,15Z)/16:4(4Z,7Z,10Z,13Z)), prokaryotic + 2 H2O + 2 Oxidized-ferredoxins in the chloroplast. sn-2 acyl-lipid omega-3 desaturase, chloroplastic, encoded by KAI7841385.1.
- 1-18:3-2-16:0-monogalactosyldiacylglycerol + 2 H+ + oxygen + 2 Reduced-ferredoxins → [GL0501] MGDG(18:3(9Z,12Z,15Z)/16:1(7Z)), prokaryotic + 2 H2O + 2 Oxidized-ferredoxins in the chloroplast. 1-18:3-2-16:0-monogalactosyldiacylglycerol desaturase, encoded by KAI7845853.1 or KAI7836294.1. Closed in the default model.
- [GL0501] DGDG(18:2(9Z,12Z)/16:4(4Z,7Z,10Z,13Z)), prokaryotic + 2 H+ + oxygen + 2 Reduced-ferredoxins → [GL0501] DGDG(18:3(9Z,12Z,15Z)/16:4(4Z,7Z,10Z,13Z)), prokaryotic + 2 H2O + 2 Oxidized-ferredoxins in the chloroplast. sn-2 acyl-lipid omega-3 desaturase, chloroplastic, encoded by KAI7841385.1. Closed in the default model.
- 2 Reduced-ferredoxins + 2 H+ + oxygen + 1-(9Z,12Z,15Z-octadecatrienoyl)-2-(7Z,10Z-hexadecadienoyl)-3-O-beta-D-galactosyl-sn-glycerol → 2 Oxidized-ferredoxins + 2 H2O + 1-(9Z,12Z,15Z-octadecatrienoyl)-2-(7Z,10Z,13Z-hexadecatrienoyl)-3-O-beta-D-galactosyl-sn-glycerol in the thylakoidPlastid. sn-2 acyl-lipid omega-3 desaturase, chloroplastic_thylakoidPlastid, encoded by KAI7841385.1. Closed in the default model.
- oxygen + 2 H+ + 2 Reduced-ferredoxins + [GL0501] MGDG(18:2(9Z,12Z)/16:2(7Z,10Z)), prokaryotic → 2 H2O + 2 Oxidized-ferredoxins + [GL0501] MGDG(18:2(9Z,12Z)/16:3(4Z,7Z,10Z)), prokaryotic in the cytoplasm. Acyl-lipid (7-3)-desaturase, chloroplastic_cytoplasm, no gene assigned. Closed in the default model.
- oxygen + 2 H+ + 2 Reduced-ferredoxins + [GL0501] MGDG(18:2(9Z,12Z)/16:3(4Z,7Z,10Z)), prokaryotic → 2 H2O + 2 Oxidized-ferredoxins + [GL0501] MGDG(18:2(9Z,12Z)/16:4(4Z,7Z,10Z,13Z)), prokaryotic in the cytoplasm. sn-2 acyl-lipid omega-3 desaturase, chloroplastic_cytoplasm, no gene assigned. Closed in the default model.
- 2 Reduced-ferredoxins + 2 H+ + oxygen + DGDGp-34_6_1 → 2 Oxidized-ferredoxins + 2 H2O + DGDGp-34_7 in the thylakoidPlastid. sn-2 acyl-lipid omega-3 desaturase, chloroplastic_thylakoidPlastid, encoded by KAI7841385.1. Closed in the default model.
- [GL0501] MGDG(18:1(9Z)/16:0), prokaryotic + 2 H+ + oxygen + 2 Reduced-ferredoxins → 1-18:2-2-16:0-monogalactosyldiacylglycerol + 2 H2O + 2 Oxidized-ferredoxins in the chloroplast. 1-18:1-2-16:0-monogalactosyldiacylglycerol desaturase, encoded by KAI7840751.1. Closed in the default model.
- [GL0501] MGDG(18:1(9Z)/16:0), prokaryotic + 2 H+ + oxygen + 2 Reduced-ferredoxins → [GL0501] MGDG(18:1(9Z)/16:1(7Z)), prokaryotic + 2 H2O + 2 Oxidized-ferredoxins in the chloroplast. palmitoyl-(glycerolipid) 7-desaturase, encoded by KAI7845853.1 or KAI7836294.1. Closed in the default model.
- 2 H+ + oxygen + 2 Reduced-ferredoxins + 1-(9Z-octadecenoyl)-2-hexadecanoyl-3-O-beta-D-galactosyl-sn-glycerol → 2 H2O + 2 Oxidized-ferredoxins + 1-(9Z,12Z-octadecadienoyl)-2-hexadecanoyl-3-O-beta-D-galactosyl-sn-glycerol in the endoplasmicReticulum. 1-18:1-2-16:0-monogalactosyldiacylglycerol desaturase_endoplasmicReticulum, encoded by KAI7840751.1. Closed in the default model.
- 2 H+ + oxygen + 2 Reduced-ferredoxins + 1-(9Z,12Z-octadecadienoyl)-2-hexadecanoyl-3-O-beta-D-galactosyl-sn-glycerol → 2 H2O + 2 Oxidized-ferredoxins + 1-(9Z,12Z-octadecadienoyl)-2-(7Z-hexadecenoyl)-3-O-beta-D-galactosyl-sn-glycerol in the endoplasmicReticulum. 1-18:2-2-16:0-monogalactosyldiacylglycerol desaturase_endoplasmicReticulum, encoded by KAI7836294.1. Closed in the default model.
- 2 H+ + oxygen + 2 Reduced-ferredoxins + 1-(9Z,12Z-octadecadienoyl)-2-(7Z-hexadecenoyl)-3-O-beta-D-galactosyl-sn-glycerol → 2 H2O + 2 Oxidized-ferredoxins + 1-(9Z,12Z-octadecadienoyl)-2-(7Z,10Z-hexadecadienoyl)-3-O-beta-D-galactosyl-sn-glycerol in the endoplasmicReticulum. omega-6 fatty acid desaturase, chloroplastic_endoplasmicReticulum, encoded by KAI7840751.1. Closed in the default model.
- 2 H+ + oxygen + 2 Reduced-ferredoxins + 1-(9Z-octadecenoyl)-2-hexadecanoyl-3-O-beta-D-galactosyl-sn-glycerol → 2 H2O + 2 Oxidized-ferredoxins + 1-(9Z-octadecenoyl)-2-(7Z-hexadecenoyl)-3-O-beta-D-galactosyl-sn-glycerol, in the endoplasmicReticulum. palmitoyl-(glycerolipid) 7-desaturase_endoplasmicReticulum, encoded by KAI7836294.1. Closed in the default model.
- 2 H+ + oxygen + 2 Reduced-ferredoxins + 1-(9Z-octadecenoyl)-2-(7Z-hexadecenoyl)-3-O-beta-D-galactosyl-sn-glycerol, → 2 H2O + 2 Oxidized-ferredoxins + 1-(9Z-octadecenoyl)-2-(7Z,10Z-hexadecadienoyl)-3-O-beta-D-galactosyl-sn-glycerol in the endoplasmicReticulum. omega-6 fatty acid desaturase, chloroplastic_endoplasmicReticulum, encoded by KAI7840751.1. Closed in the default model.
- 2 Reduced-ferredoxins + 2 H+ + oxygen + 1-(9Z-octadecenoyl)-2-(7Z,10Z-hexadecadienoyl)-3-O-beta-D-galactosyl-sn-glycerol → 2 Oxidized-ferredoxins + 2 H2O + 1-(9Z-octadecenoyl)-2-(7Z,10Z,13Z-hexadecatrienoyl)-3-O-beta-D-galactosyl-sn-glycerol in the thylakoidPlastid. sn-2 acyl-lipid omega-3 desaturase, chloroplastic_thylakoidPlastid, encoded by KAI7841385.1. Closed in the default model.
- oxygen + 2 H+ + 2 Reduced-ferredoxins + [GL0501] MGDG(18:1(9Z)/16:2(7Z,10Z)), prokaryotic → 2 H2O + 2 Oxidized-ferredoxins + [GL0501] MGDG(18:1(9Z)/16:3(4Z,7Z,10Z)), prokaryotic in the cytoplasm. acyl-lipid (7-3)-desaturase, chloroplastic_cytoplasm, no gene assigned. Closed in the default model.